Organism: Rattus norvegicus (translated from human by orthology)
Modification: phosphorylation
Evidence: text mining, prediction, high-throughput screens or automatic expansion of pathway diagrams; not curated as such by hand; the effect may be indirect

Proteins and sites reported downstream:
- Bad: Ser137 [Sparser; PMID 19861406]
- Stat3: Tyr705 [REACH, Sparser; PMID 28411440, 31780948]; Ser727 [REACH; PMID 32759670]

Upstream protein: Tnfsf12